Pathway: Non-homologous end-joining - Silicimonas algicola
KEGG pathway salo03450
Organism: Silicimonas algicola (Prokaryotes > Bacteria > Alphaproteobacteria > Silicimonas)
Derived from the reference map by orthology, which does not show that the pathway is active here.
Class: Genetic Information Processing > Replication and repair

## Genes
* EF888_12805: Ku protein [K10979]
* EF888_15895: Ku protein [K10979]
* ligD (EF888_15900): DNA ligase D [K01971; EC 6.5.1.1]
